Styrene degradation - Tepidanaerobacter acetatoxydans Re1
KEGG pathway tep00643
Organism: Tepidanaerobacter acetatoxydans Re1 (Prokaryotes > Bacteria > Clostridia > Tepidanaerobacter)
The steps and any description are KEGG's general ones. This genome's genes are matched to them by orthology.
Only part of this genome's gene assignments is listed here.
Class: Metabolism > Xenobiotics biodegradation and metabolism

[Reactions]
Lactoyl-CoA => (S)-Lactate. Lactoyl-CoA + Acetate <=> (S)-Lactate + Acetyl-CoA (R05508, EC 2.8.3.1). Catalysed by propionate CoA-transferase: TepRe1_1826.
Acrylamide => Acrylic acid. Acrylic acid + Ammonia <=> Acrylamide + H2O (R05551, EC 3.5.1.4). Catalysed by amidase: TepRe1_0538.
2-Phenylacetamide => Phenylacetic acid. 2-Phenylacetamide + H2O <=> Phenylacetic acid + Ammonia (R02540, EC 3.5.1.4). Catalysed by amidase: TepRe1_0538.
